A KEGG organism pathway
Organism: Winkia neuii subsp. anitrata (Prokaryotes > Bacteria > Actinomycetota > Winkia)
Genes are placed on KEGG's reference pathway by orthology. The organism may not use every step.
Only part of this genome's gene assignments is listed here.

Reaction sequence 1 (genes listed for only part of it):
1) L-Glutamate => 4-Aminobutanoate. Reaction R00261.
2) 4-Aminobutanoate <=> Succinate semialdehyde. 4-Aminobutanoate + 2-Oxoglutarate <=> Succinate semialdehyde + L-Glutamate (R01648, EC 2.6.1.19). Catalysed by 4-aminobutyrate aminotransferase / (S)-3-amino-2-methylpropionate transaminase / 5-aminovalerate transaminase: gabT (PIG85_04930).
3) Succinate semialdehyde => Succinate. Succinate semialdehyde + NAD+ + H2O <=> Succinate + NADH + H+ (R00713, EC 1.2.1.16). Catalysed by succinate-semialdehyde dehydrogenase / glutarate-semialdehyde dehydrogenase: PIG85_04940, PIG85_07390. Alternatively: Succinate semialdehyde + NADP+ + H2O <=> Succinate + NADPH + H+ (R00714, EC 1.2.1.16, 1.2.1.79). Catalysed by succinate-semialdehyde dehydrogenase / glutarate-semialdehyde dehydrogenase: PIG85_04940, PIG85_07390.

Further reactions:
  Succinate <=> Fumarate. Quinone + Succinate <=> Hydroquinone + Fumarate (R02164, EC 1.3.5.1). Catalysed by succinate dehydrogenase flavoprotein subunit: PIG85_03225; succinate dehydrogenase iron-sulfur subunit: PIG85_03230.
  Pyruvate => Acetyl-CoA. Acetyl-CoA + Formate <=> CoA + Pyruvate (R00212, EC 2.3.1.54). Catalysed by formate C-acetyltransferase: pflB (PIG85_06770).

Name of this pathway: Butanoate metabolism - Winkia neuii subsp. anitrata
KEGG pathway wne00650
Class: Metabolism > Carbohydrate metabolism
